DNA replication - Clavispora lusitaniae CBS 6936
KEGG pathway clus03030
Organism: Clavispora lusitaniae CBS 6936 (Eukaryotes > Fungi > Ascomycetes > Pichiomycetes)
Genes are placed on KEGG's reference pathway by orthology. The organism may not use every step.
Class: Genetic Information Processing > Replication and repair

[Genes]
- A9F13_06g02739: putative ribonuclease H [K03469; EC 3.1.26.4]
- A9F13_10g00506: putative replication factor A subunit protein [K07466]
- A9F13_02g01595: putative proliferating cell nuclear antigen [K04802]
- A9F13_10g00165: putative bifunctional ATP-dependent DNA helicase/ssDNA endodeoxyribonuclease [K10742; EC 5.6.2.3, 3.1.-.-]
- A9F13_25g00088: putative endonuclease [K04799; EC 3.1.-.-]
- A9F13_06g01584: putative DNA ligase [K10747; EC 6.5.1.1, 6.5.1.6, 6.5.1.7]
- A9F13_16g00880: putative DNA polymerase [K02320; EC 2.7.7.7]
- A9F13_07g02915: putative DNA polymerase alpha subunit [K02321]
- A9F13_03g03311: putative DNA primase [K02684; EC 2.7.7.102]
- A9F13_08g01749: putative DNA primase large subunit [K02685]
- A9F13_12g02211: putative DNA polymerase [K02327; EC 2.7.7.7]
- A9F13_21g00693: putative DNA-directed DNA polymerase subunit [K02328]
- A9F13_16g00363: putative DNA polymerase delta subunit [K03504]
- A9F13_17g01298: putative DNA polymerase epsilon catalytic subunit [K02324; EC 2.7.7.7]
- A9F13_10g00242: putative DNA polymerase epsilon subunit [K02325; EC 2.7.7.7]
- A9F13_08g01419: putative DNA polymerase epsilon subunit [K02326; EC 2.7.7.7]
- A9F13_20g00319: putative DNA polymerase epsilon subunit [K03506; EC 2.7.7.7]
- A9F13_05g03146: putative DNA helicase [K02540; EC 5.6.2.3]
- A9F13_33g00077: putative DNA helicase [K02541; EC 5.6.2.3]
- A9F13_12g00352: putative DNA helicase [K02212; EC 5.6.2.3]
- A9F13_13g00726: putative DNA helicase [K02209; EC 5.6.2.3]
- A9F13_01g03784: putative DNA helicase [K02542; EC 5.6.2.3]
- A9F13_04g03608: putative DNA helicase [K02210; EC 5.6.2.3]
- A9F13_05g01276: putative replication factor [K10739]
- A9F13_15g00770: putative replication factor A protein [K10740]
- A9F13_09g01276: putative replication factor C subunit [K10754]
- A9F13_01g07183: putative replication factor C subunit [K10755]
- A9F13_05g02431: putative replication factor C subunit [K10755]
- A9F13_04g01320: putative replication factor C subunit [K10756]
- A9F13_09g02365: putative replication factor C subunit [K10756]
- A9F13_26g00308: putative ribonuclease [K10743; EC 3.1.26.4]
- A9F13_10g00803: putative ubiquitin carboxyl-terminal hydrolase [K10745]
- A9F13_15g01023: putative ribonuclease H2 subunit B
